EMBL GEMs Oscillochloris trichoides DG 6, a genome-scale metabolic model of Oscillochloris trichoides DG 6: subsystems with one or two reactions
The model file names no subsystems; reactions are grouped by the subsystem or pathway that their identifiers have in BiGG, VMH, KEGG or MetaCyc, so a group may be only a fragment of its pathway.

Ubiquinone and other terpenoid-quinone biosynthesis
- 2-Oxoglutarate + H+ + Isochorismate -> 2-Succinyl-6-hydroxy-2,4-cyclohexadiene-1-carboxylate + CO2 + Pyruvate in the cytosol. 2 succinyl 6 hydroxy 2 4 cyclohexadiene 1 carboxylate synthase (EC 2.2.1.9, 2.5.1.64, 4.1.1.71), encoded by WP_006562626.1.

Benzoate degradation
- CoA + 3-Oxoadipyl-CoA -> Acetyl-CoA + Succinyl-CoA in the cytosol. 3-oxoadipyl-CoA thiolase (EC 2.3.1.174), encoded by WP_006561335.1 or WP_006562850.1.

Tyrosine metabolism
- H2O + NAD+ + 2-Hydroxy-5-carboxymethylmuconate-Semialdehyde -> 2 H+ + NADH + 5-Carboxymethyl-2-hydroxymuconate in the cytosol. 4 carboxy 2 hydroxymuconate 6 semialdehyde dehydrogenase (EC 1.2.1.60), no gene assigned.
- 2-Hydroxyhepta-2-4-dienedioate <-> 2-Oxohept-3-ene-1,7-dioate in the cytosol. 2-hydroxyhepta-2,4-diene-1,7-dioate isomerase, encoded by WP_006563411.1.

Pentose and glucuronate interconversions
- 2 H2O + Alpha-L-Arabinan (3 subunits) -> 3 L-Arabinose in the extracellular space. Alpha-N-arabinofuranosidase, encoded by WP_006560615.1.
- ATP + D-Ribulose -> ADP + H+ + D-Ribulose 5-phosphate in the cytosol. RBK Dr (EC 2.7.1.16, 2.7.1.47), no gene assigned.

Aminosugars metabolism
- N-Acetyl-D-glucosamine 6-phosphate <-> N-Acetyl-D-glucosamine 1-phosphate in the cytosol. Phosphoacetylglucosamine mutase (EC 5.4.2.3), no gene assigned.

Carbohydrate Metabolism
- (S)-2-Acetolactate + H+ -> CO2 + R Acetoin in the cytosol. Acetolactate decarboxylase (EC 4.1.1.5), no gene assigned.

Propanoate metabolism
- ATP + CoA + Propionate (n-C3:0) -> AMP + Propanoyl-CoA + Diphosphate in the cytosol. Acetyl-CoA synthase (propionate) (EC 6.2.1.17), encoded by WP_006562145.1 or WP_006562468.1.
- ATP + Bicarbonate + Propanoyl-CoA -> ADP + H+ + (S)-Methylmalonyl-CoA + Phosphate in the cytosol. Propionyl-CoA carboxylase (EC 6.4.1.3), encoded by (WP_006561061.1 and WP_006561553.1) or (WP_006561061.1 and WP_044200693.1).

Pyruvate Met
- Acetyl phosphate + H2O -> Acetate + H+ + Phosphate in the cytosol. Acylphosphatase (2) (EC 3.6.1.7), encoded by WP_044200382.1.

Nucleotides
- DAMP + DATP <-> 2 DADP in the cytosol. Adenylate kinase (d form), encoded by WP_006560735.1.

Purine synthesis
- Adenosine + GTP -> AMP + GDP + H+ in the cytosol. Adenosine kinase, encoded by WP_006562829.1.
- Adenosine + DGTP -> AMP + DGDP + H+ in the cytosol. Adenosine kinase, encoded by WP_006562829.1.

IMP Biosynthesis
- 5-amino-1-(5-phospho-D-ribosyl)imidazole + CO2 <-> 5-amino-1-(5-phospho-D-ribosyl)imidazole-4-carboxylate + H+ in the cytosol. Phosphoribosylaminoimidazole carboxylase (EC 4.1.1.21), encoded by WP_006561849.1 and WP_044200287.1.

1 2 Propanediol Catabolism
- H+ + NADH + Propanal <-> NAD+ + 1-Propanol in the cytosol. Alcohol dehydrogenase Propanal (EC 1.1.1.202), no gene assigned.

Methylglyoxal Metabolism
- Dihydroxyacetone phosphate -> Methylglyoxal + Phosphate in the cytosol. Methylglyoxal synthase (EC 4.2.3.3), encoded by WP_006562764.1 (can also be spontaneous).
- H+ + Methylglyoxal + NADPH -> Acetol + NADP+ in the cytosol. Aldose reductase (methylglyoxal) (EC 1.1.1.-), encoded by WP_006561574.1.

Butanoate metabolism
- NAD+ + R R 2 3 Butanediol <-> H+ + NADH + R Acetoin in the cytosol. R R  butanediol dehydrogenase (EC 1.1.1.4), encoded by WP_006562293.1.
- CO2 + H2O <-> H+ + Bicarbonate in the cytosol. HCO3 equilibration reaction (EC 4.2.1.1), encoded by WP_006561458.1 (can also be spontaneous).

Cellulose Metabolism
- Phosphate + Cellobiose <-> D-Glucose 1-phosphate + D-Glucose in the cytosol. Cellobiose phosphorylase (EC 2.4.1.20), encoded by WP_006561814.1.

Membrane bioenergetics
- 2 H+ [cytosol] + 0.5 O2 [cytosol] + Menaquinol 7 [cytosol] -> H2O [cytosol] + 2 H+ [extracellular space] + Menaquinone 7 [cytosol]. Menaquinol oxidase  71 protons, encoded by WP_006562251.1 and WP_006562252.1.
- H+ + NADH + Menaquinone 7 -> NAD+ + Menaquinol 7 in the cytosol. NADH dehydrogenase  Menaquinone 7  no proton, encoded by WP_006561633.1.

Polyprenyl Metabolism
- Farnesyl diphosphate + 7 Isopentenyl diphosphate -> 7 Diphosphate + All trans Decaprenyl diphosphate in the cytosol. Decaprenyl synthase (EC 2.5.1.91), encoded by WP_044200391.1.
- Isopentenyl diphosphate + All trans Decaprenyl diphosphate -> Diphosphate + Undecaprenyl diphosphate in the cytosol. Undecaprenyl-diphosphate synthase, encoded by WP_044200391.1.

Pyrimidine catabolism
- 5,6-dihydrouracil + NADP+ <-> H+ + NADPH + Uracil in the cytosol. Dihydrouracil dehydrogenase (NADP) (EC 1.3.1.2), encoded by WP_044200979.1.

Respiratory chain
- NADP+ + Reduced ferredoxin <-> H+ + NADPH + Oxidized ferredoxin in the cytosol. FRDO (EC 1.18.1.2), no gene assigned.

Glycine, serine and threonine metabolism
- Glycine + H+ + Lipoylprotein -> CO2 + S Aminomethyldihydrolipoylprotein in the cytosol. Glycine-cleavage complex (EC 1.4.4.2), no gene assigned.
- L-Serine -> H+ + Pyruvate + Ammonia in the cytosol. SER AL (EC 4.3.1.19), encoded by WP_006562509.1.

One carbon pool by folate
- 5,6,7,8-Tetrahydrofolate + S Aminomethyldihydrolipoylprotein -> 5,10-Methylenetetrahydrofolate + Ammonium + Dihydrolipolprotein in the cytosol. Glycine cleavage complex (EC 2.1.2.10), encoded by WP_044200342.1 or (WP_044200342.1 and WP_044201313.1).

Glutathione metabolism
- 2 Reduced glutathione + Hydrogen peroxide -> Oxidized glutathione + 2 H2O in the cytosol. Glutathione peridoxase (EC 1.11.1.9), encoded by WP_006562009.1.

Nitrite metabolism
- 2 H+ + NADH + Hydroxylamine -> H2O + NAD+ + Ammonium in the cytosol. Hydroxylamine reductase (EC 1.7.99.1), encoded by WP_044200733.1.

Terpenoid backbone biosynthesis
- Hydroxymethylglutaryl CoA -> Acetoacetate + Acetyl-CoA in the cytosol. Hydroxymethylglutaryl-CoA lyase (EC 4.1.3.4), encoded by WP_044201122.1.

Fatty acid elongation
- Acetyl-CoA + 20 H+ + 7 Malonyl-CoA + 14 NADPH -> 7 CO2 + 8 CoA + 6 H2O + Hexadecanoate (n-C16:0) + 14 NADP+ in the cytosol. B-ketoacyl synthetase (palmitate, n-C16:0) (EC 2.3.1.85), encoded by WP_006562537.1 and WP_044199388.1.

Channel-type facilitator
- Potassium [cytosol] + H+ [extracellular space] -> H+ [cytosol] + Potassium [extracellular space]. Potassium transport out via proton antiport, encoded by WP_006560956.1 or WP_006560957.1 or WP_006560958.1 or WP_006560959.1 or WP_044199325.1 or WP_044199327.1.

Starch and sucrose metabolism
- H2O + Maltose -> 2 D-Glucose in the cytosol. Alpha glucosidase (EC 3.2.1.20), encoded by WP_006562756.1.

Mannitol Metabolism
- NAD+ + D-Mannitol -> D-Fructose + H+ + NADH in the cytosol. Mannitol dehydrogenase (fructose) (EC 1.1.1.67), encoded by WP_006562293.1.
- NAD+ + D-Mannitol <-> H+ + D-Mannose + NADH in the cytosol. Mannitol dehydrogenase (EC 1.1.1.255), encoded by WP_006562293.1.

Nicotinate and nicotinamide metabolism
- H+ + Nicotinate + 5-Phospho-alpha-D-ribose 1-diphosphate -> Nicotinate D-ribonucleotide + Diphosphate in the cytosol. NAPRTase (EC 2.4.2.11), encoded by WP_006562103.1.

Purine metabolism
- ATP + IDP -> ADP + ITP in the cytosol. Nucleoside diphosphate kinase  ATPIDP (EC 2.7.4.6), encoded by WP_006563370.1.

Other
- H+ + Ammonia <-> Ammonium in the cytosol. Ammomnium proton dissociation, spontaneous (no gene).

Biomass and maintenance functions
- ATP + H2O -> ADP + H+ + Phosphate in the cytosol. Nucleoside-triphosphatase (ATP) (EC 3.6.4.9), encoded by WP_006560705.1 or WP_006562814.1 or WP_006563780.1 or WP_044201134.1.
- ATP + H2O -> ADP + H+ + Phosphate in the cytosol. ATP maintenance requirement (EC 3.6.1.15, 3.6.1.3, 3.6.1.5), spontaneous (no gene).

Nitrate Reduction Pathway
- 5 H+ + Nitrite + 2 Ferredoxin (reduced form 4:2) -> H2O + 2 Ferredoxin (oxidized form 4:2) + Hydroxylamine in the cytosol. Nitrite Reductase (hydroxylamine forming), no gene assigned.

Photorespiration/Glyoxylate Degredation
- H+ + Oxalate -> CO2 + Formate in the cytosol. Oxalate decarboxylase (EC 4.1.1.2), encoded by WP_006562089.1.

Folate biosynthesis
- Chorismate + Ammonium -> 4-amino-4-deoxychorismate + H2O in the cytosol. PABB (EC 2.6.1.85), no gene assigned.

Gluconeogenesis
- H+ + Pyruvate + Lipoamide -> CO2 + S-Acetyldihydrolipoamide in the cytosol. Pyruvate dehydrogenase (lipoamide) (EC 1.2.4.1), encoded by WP_006561701.1.
- CoA + S-Acetyldihydrolipoamide <-> Acetyl-CoA + Dihydrolipoamide in the cytosol. Pyruvate dehydrogenase (dihydrolipoamide) reversible (EC 2.3.1.12), no gene assigned.

Respiration
- ATP + Diphosphate -> ADP + Inorganic triphosphate in the cytosol. Polyphosphate kinase, encoded by WP_006561166.1 or WP_006562030.1.
- ATP + Phosphate -> ADP + Diphosphate in the cytosol. Polyphosphate kinase, encoded by WP_006562030.1.

CoA Biosynthesis
- D-4'-Phosphopantothenate + ATP + L-Cysteine -> N-((R)-4-Phosphopantothenoyl)-L-cysteine + AMP + H+ + Diphosphate in the cytosol. 4'-Phosphopantothenate:L-cysteine ligase (EC 6.3.2.5), encoded by WP_006561655.1.

Redox Metabolism
- Hydrogen peroxide + Methanol -> Formaldehyde + 2 H2O in the cytosol. Peroxidase (multiple substrates) (EC 1.11.1.7), encoded by WP_044200719.1.

Calvin cycle/Pentose phosphate pathway
- ATP + D-Ribulose 5-phosphate -> ADP + H+ + D-Ribulose 1,5-bisphosphate in the cytosol. Phosphoribulokinase (EC 2.7.1.19), encoded by WP_006563088.1.

Vitamin B6 metabolism
- O2 + Pyridoxine -> Hydrogen peroxide + Pyridoxal in the cytosol. Pyridoxine oxidase (EC 1.4.3.5), encoded by WP_044201727.1.

Carbon fixation
- O2 + D-Ribulose 1,5-bisphosphate -> 2-Phosphoglycolate + 3-Phospho-D-glycerate + 2 H+ in the cytosol. Ribulose-bisphosphate carboxylase (EC 4.1.1.39), encoded by WP_006563086.1 and WP_044200861.1.

Secondary transporters
- H+ [extracellular space] + D-Sorbitol [extracellular space] -> H+ [cytosol] + D-Sorbitol [cytosol]. D sorbitol transport in via proton symport, no gene assigned.

Cofactor Metabolism
- Fe2+ + Sirohydrochlorin 2 -> 2 H+ + Siroheme in the cytosol. SHCHF2, encoded by WP_006562965.1.

Oxidoreduction of electron transfer metabolites
- H+ + NADPH + Succinyl-CoA <-> CoA + NADP+ + Succinic semialdehyde in the cytosol. Succinyl-coA reductase (NADPH) (EC 1.2.1.76), encoded by WP_083778557.1.

SUC transport
- ATP [cytosol] + H2O [cytosol] + Sucrose [extracellular space] -> ADP [cytosol] + H+ [cytosol] + Phosphate [cytosol] + Sucrose [cytosol]. Sucrose transport in via ABC transport, no gene assigned.

Sulfur metabolism
- 8 H+ + Sulfite + 3 Ferredoxin (reduced form 4:2) -> 3 H2O + Hydrogen sulfide + 3 Ferredoxin (oxidized form 4:2) in the cytosol. Sulfite reductase (ferredoxin dependent), no gene assigned.
- 8 H+ + Sulfite + 6 Periplasmic cytochromes c type - reduced -> 3 H2O + Hydrogen sulfide + 6 Periplasmic cytochromes c type oxidized in the periplasm. Sulfite reductase (cytochrome) periplasmic, encoded by WP_006561282.1.

Lipopolysaccharide biosynthesis
- DTDP-L-rhamnose + NADP+ <-> DTDP-4-dehydro-6-deoxy-L-mannose + H+ + NADPH in the cytosol. DTDP-4-dehydrorhamnose reductase (EC 1.1.1.133), encoded by WP_044200776.1.

Cofactor and Prosthetic Group Metabolism
- Hydrogen peroxide + Reduced thioredoxin -> 2 H2O + Oxidized thioredoxin in the cytosol. Hydrogen peroxide reductase (thioredoxin) (EC 1.11.1.16), encoded by (WP_006562143.1 and WP_044199951.1) or (WP_006563651.1 and WP_044199951.1).

Glycine, serine, alanine, and threonine metabolism
- L-Allo-threonine -> Acetaldehyde + Glycine in the cytosol. L-allo-Threonine Aldolase (EC 4.1.2.5), encoded by WP_006563180.1 or WP_044199458.1.
- L-Threonine -> Acetaldehyde + Glycine in the cytosol. Threonine aldolase (EC 4.1.2.5), encoded by WP_006563180.1 or WP_044199458.1.

Tryptophan metabolism
- 2-Oxoglutarate + L-Tryptophan <-> L-Glutamate + Indolepyruvate in the cytosol. Tryptophan transaminase (EC 2.6.1.27), encoded by WP_006561291.1 or WP_006562382.1 or WP_044200069.1.